Organism: Falsirhodobacter algicola. Proteins placed by automatic annotation (unreviewed entries).

Sub-pathway: D-ribose 5-phosphate from D-ribulose 5-phosphate (non-oxidative stage)
Step 1 of 1: ribose-5-phosphate isomerase (EC 5.3.1.6). Genes: rpiA (GR316_10820, A0A8J8MUI7)
  aldehydo-D-ribose 5-phosphate = D-ribulose 5-phosphate [RHEA:14657]

Sub-pathway: D-glyceraldehyde 3-phosphate and beta-D-fructose 6-phosphate from D-ribose 5-phosphate and D-xylulose 5-phosphate (non-oxidative stage)
Step 2 of 3: transaldolase (EC 2.2.1.2). Genes: fsa (GR316_11250, A0A8J8MUZ9)
  D-sedoheptulose 7-phosphate + D-glyceraldehyde 3-phosphate = D-erythrose 4-phosphate + beta-D-fructose 6-phosphate [RHEA:17053]

Sub-pathway: D-ribulose 5-phosphate from D-glucose 6-phosphate (oxidative stage)
Step 1 of 3: glucose-6-phosphate dehydrogenase (NADP(+)) (EC 1.1.1.49); glucose-6-phosphate dehydrogenase [NAD(P)(+)] (EC 1.1.1.363). Genes: zwf (GR316_03580, A0A8J8SKH1)
  D-glucose 6-phosphate + NADP(+) = 6-phospho-D-glucono-1,5-lactone + NADPH + H(+) [RHEA:15841]
Step 2 of 3: 6-phosphogluconolactonase (EC 3.1.1.31). Genes: pgl (GR316_03575, A0A8J8SKJ1)
  6-phospho-D-glucono-1,5-lactone + H2O = 6-phospho-D-gluconate + H(+) [RHEA:12556]

Pathway: pentose phosphate pathway (carbohydrate degradation) in Falsirhodobacter algicola.
